MapMan bin: External stimuli response > symbiont > symbiosis signalling pathway
Species: Solanum tuberosum
Database: MapMan bin assignment (PLAZA 5.0)
Identifier: 26.10.1
Parent bin: External stimuli response > symbiont
Child terms with annotated genes: External stimuli response > symbiont > symbiosis signalling pathway > LysM receptor kinase (NFR1/LYK3) (1); External stimuli response > symbiont > symbiosis signalling pathway > symbiosis factor (VAPYRIN) (1); External stimuli response > symbiont > symbiosis signalling pathway > infection-specific kinase (RINRK) (2); External stimuli response > symbiont > symbiosis signalling pathway > LysM receptor kinase (NFR5/NFP) (3); External stimuli response > symbiont > symbiosis signalling pathway > calcium cation channel (DMI1/Pollux/Castor) (2); External stimuli response > symbiont > symbiosis signalling pathway > CCaMK-IPD3 kinase complex (2); External stimuli response > symbiont > symbiosis signalling pathway > NSP1-NSP2 nodulation initiation complex (2); External stimuli response > symbiont > symbiosis signalling pathway > transcription factor (ERN1) (7); External stimuli response > symbiont > symbiosis signalling pathway > transcription factor (NIN) (5); External stimuli response > symbiont > symbiosis signalling pathway > ubiquitin E3 ligase (CERBERUS/LIN) (2)

External stimuli response > symbiont > symbiosis signalling pathway > LysM receptor kinase (NFR1/LYK3) (1):
LOC102580890

External stimuli response > symbiont > symbiosis signalling pathway > symbiosis factor (VAPYRIN) (1):
LOC102596482

External stimuli response > symbiont > symbiosis signalling pathway > infection-specific kinase (RINRK) (2):
PGSC0003DMG400003002, LOC102582947

External stimuli response > symbiont > symbiosis signalling pathway > LysM receptor kinase (NFR5/NFP) (3):
LOC102589174 LOC102589502 LOC102600119

External stimuli response > symbiont > symbiosis signalling pathway > calcium cation channel (DMI1/Pollux/Castor) (2):
LOC102590579, PGSC0003DMG400008528

External stimuli response > symbiont > symbiosis signalling pathway > CCaMK-IPD3 kinase complex (2):
- LOC102595652 (calcium and calcium/calmodulin-dependent serine/threonine-protein kinase-like)
- PGSC0003DMG400030852

External stimuli response > symbiont > symbiosis signalling pathway > NSP1-NSP2 nodulation initiation complex (2):
LOC102585836, PGSC0003DMG400039263

External stimuli response > symbiont > symbiosis signalling pathway > transcription factor (ERN1) (7):
LOC107058095, LOC107059576, LOC102601423, PGSC0003DMG400023701, LOC102599677, PGSC0003DMG400008352, LOC102602544

External stimuli response > symbiont > symbiosis signalling pathway > transcription factor (NIN) (5):
- LOC102581207 (protein NLP7-like)
- LOC102596781 (protein NLP9-like)
- LOC102599232 (protein NLP4)
- LOC102601351 (protein NLP6-like)
- LOC102602337 (protein NLP9-like)

External stimuli response > symbiont > symbiosis signalling pathway > ubiquitin E3 ligase (CERBERUS/LIN) (2):
LOC102605913, PGSC0003DMG400025317
